Organism: Arabidopsis thaliana
Source: AraCyc 15.0
This pathway was predicted computationally in this organism.

Reaction steps:
1. a CDP-diacylglycerol + myo-inositol => a 1-phosphatidyl-1D-myo-inositol + CMP + H+ (EC 2.7.8.11)
   enzyme: CDP-diacylglycerol-inositol 3-phosphatidyltransferase, encoded by AT4G38570.1, AT1G64400.1, AT4G23850.1, AT4G11030.1; evidence: computational
   enzyme: CDP-diacylglycerol:myo-inositol phosphatidyltransferase, encoded by AtPIS1 (AT1G68000.1); evidence: experimental, PMID 10411624. Note: The enzyme activity is dependent on the presence of Mn2+ or Mg2+.
2. a 1-phosphatidyl-1D-myo-inositol + ATP => a 1-phosphatidyl-1D-myo-inositol 3-phosphate + ADP + H+ (EC 2.7.1.137)
   enzyme: phosphatidylinositol 3-kinase, encoded by AT1G60490.1, AT2G32760.1; evidence: computational
3. a 1-phosphatidyl-1D-myo-inositol 3-phosphate + ATP => 1-phosphatidyl-1D-myo-inositol 3,5-bisphosphate + ADP + H+ (EC 2.7.1.150)
   enzyme: 1-phosphatidylinositol-3-phosphate 5-kinase, encoded by AT1G71010.1, AT1G34260.1; evidence: computational
   enzyme: 1-phosphatidylinositol-3-phosphate 5-kinase, encoded by AT3G14270.1, AT4G33240.1; evidence: computational, PMID 19846542
   enzyme: 1-phosphatidylinositol-3-phosphate 5-kinase, encoded by AT3G48190.1; evidence: author statement, PMID 12509526
   follows step 4
4. 1-phosphatidyl-1D-myo-inositol 3,5-bisphosphate + H2O => a 1-phosphatidyl-1D-myo-inositol 3-phosphate + phosphate (EC 3.1.3)
   enzyme: PI(3,5)P25'phosphatase, encoded by AT3G14205.1, AT5G20840.1, AT3G43220.1, AT1G17340.1, AT1G22620.1; evidence: computational
   enzyme: PI(3,5)P25'phosphatase, encoded by AT1G47510.1; evidence: experimental, PMID 15181205
   enzyme: gphosphatidylinositol-4,5-bisphosphate 5-phosphatase, encoded by AT1G47510.1; evidence: computational
   enzyme: AT3G59770.3, encoded by AT3G59770.3; evidence: computational
5. a 1-phosphatidyl-1D-myo-inositol + ATP => a 1-phosphatidyl-1D-myo-inositol 4-phosphate + ADP + H+ (EC 2.7.1.67)
   enzyme: 1-phosphatidylinositol 4-kinase, encoded by AT5G64070.1; evidence: experimental, PMID 10026194
   enzyme: phosphatidylinositol 4-kinase, encoded by AT1G27535.1; evidence: computational
   enzyme: 1-phosphatidylinositol 4-kinase, encoded by AT1G13640.1, AT1G51040.1, AT3G43950.1, AT1G26270.1, AT2G46500.1, AT1G67635.1, AT2G03890.1, AT2G40850.1, AT1G49340.1, AT3G56600.1, AT1G64460.1, AT5G09350.1, AT1G27570.1, AT5G24240.1; evidence: computational
   enzyme: 1-phosphatidylinositol 4-kinase, encoded by AT1G49340.2; evidence: experimental, PMID 9712908
   follows step 1
6. a 1-phosphatidyl-1D-myo-inositol 4-phosphate + ATP => a 1-phosphatidyl-1D-myo-inositol 4,5-bisphosphate + ADP + H+ (EC 2.7.1.68)
   enzyme: 1-phosphatidylinositol-4-phosphate 5-kinase, encoded by AT1G21980.1, AT1G01460.1, AT1G60890.2, AT3G07960.1, AT1G10900.1, AT2G35170.1, AT4G17080.1, AT1G77740.1, AT3G09920.1, AT2G41210.1, AT1G77660.1, AT1G21920.1; evidence: computational
   enzyme: phosphatidylinositol 4 phosphate 5 kinase, encoded by AT2G26420.2, AT4G01190.2; evidence: computational
   enzyme: 1-phosphatidylinositol-4-phosphate 5-kinase, encoded by AT3G56960.1; evidence: computational, experimental, PMID 17883374
   enzyme: 1-phosphatidylinositol-4-phosphate 5-kinase, encoded by AT2G26420.1; evidence: computational, experimental, PMID 18178770
   enzyme: 1-phosphatidylinositol-4-phosphate 5-kinase, encoded by AT4G01190.1; evidence: computational, experimental, PMID 15949803
7. a 1-phosphatidyl-1D-myo-inositol 4,5-bisphosphate + ATP => 1-phosphatidyl-1D-myo-inositol 3,4,5-trisphosphate + ADP + H+ (EC 2.7.1.153)
   no enzyme is linked to this step in the database
8. a 1-phosphatidyl-1D-myo-inositol 4-phosphate + ATP => a 1-phosphatidyl-1D-myo-inositol 3,4-bisphosphate + ADP + H+ (EC 2.7.1.154)
   no enzyme is linked to this step in the database
   follows step 5

Genes (50): PIS2, LACS3, LACS4, PIS1, AT4G11030, VPS34, AT2G32760, FAB1C, FAB1D, FAB1B, ATM, FAB1A, AT3G14205, 5PTASE11, AT5G20840, AT3G43220, AT1G17340, ATSAC1, SAC9, PI-4KBETA1, AT1G27535, AT1G13640, AT1G51040, AT3G43950, AT1G26270, ATPI4K ALPHA, PI4K GAMMA 4, AT1G67635, PI4K GAMMA 7, PI4K GAMMA 1, AT3G56600, AT1G64460, PI-4KBETA2, AT1G27570, AT5G24240, PIP5K1, PIPK11, AT1G60890, PIP5K3, PIP5K4, PIP5K6, AT1G10900, AT2G35170, PIPK10, AT4G17080, PIP5K2, PIP5K9, PIP5K5, AT1G77660, AT1G21920

Pathway name: 3-phosphoinositide biosynthesis

Identifier: PWY-6352
Synonyms: phosphatidylinositol-3,4-bisphosphate biosynthesis; phosphatidylinositol 3-phosphate biosynthesis; phosphatidylinositol-3,4,5-triphosphate biosynthesis
Pathway class: Phospholipid Biosynthesis
Evidence: computational

Summary:
Supporting evidence for this pathway in Arabidopsis thaliana col: This pathway is on the list of Accept-If-Predicted Pathways, which includes pathways that are present widely throughout the plant kingdom. 

Summary from MetaCyc:

Phosphoinositides play a key role in signal transduction in the eukaryotic cell, transmitting signals from the cell surface to modulate intracellular processes. One well known phosphoinositide pathway produces the secondary messengers D-myo-inositol (1,4,5)-trisphosphate and diacylglycerol and is described in D-myo-inositol (1,4,5)-trisphosphate biosynthesis.

The 3-phosphoinositide pathway described here is another one of the major pathways of intracellular signal transduction. At the center of this pathway are the phosphatidylinositol 3-kinases (PI 3-kinases), enzymes that produce the monophosphate phosphatidylinositol 3-phosphate, the bisphosphate phosphatidylinositol 3,4-bisphosphate and the trisphosphate phosphatidylinositol 3,4,5-trisphosphate, all important compounds in signaling cascades that influences a wide variety of cellular functions.

The 3-phosphoinositide pathway has been implicated in growth factor-dependent mitogenesis, membrane ruffling and glucose uptake, cell proliferation, oncogenic transformation, cell survival, cell migration, and intracellular protein trafficking. [PMID 8086005]. Some of the products of the PI 3-kinases, namely phosphatidylinositol 3,4-bisphosphate and the trisphosphate phosphatidylinositol 3,4,5-trisphosphate, are almost absent in quiescent cells but are produced rapidly upon stimulation by a variety of factors, suggesting a likely function as second messengers. In addition, these compounds do not seem to be substrates for phospholipases C [PMID 2553693], and it has been proposed that they may act via the activation of certain protein kinases such as Akt/RAC/PKB and certain protein kinase C isoforms [PMID 8181054, 7798235].

The enzymes responsible for the generation of 3' phosphoinositides, phosphatidylinositol 3-kinases, have been assigned to three classes based on structural similarity, substrate specificity, and probable mechanism of activation [PMID 9247130]. 

Class I is composed of heterodimeric enzymes, each containing one catalytic subunit, encoded by HS04527, HS00644, HS02818 or HS10353, and one regulatory subunit, encoded by HS07270, HS02779, HS04135, HS13887 or HS16294. Even though all class I enzymes can phosphorylate in vitro phosphatidylinositol, a 1-phosphatidyl-1D-myo-inositol 4-phosphate and a 1-phosphatidyl-1D-myo-inositol 4,5-bisphosphate, only the later is beleived to be the in vivo substrate (EC 2.7.1.153).

Class II enzymes are monomeric proteins that are distinguished by a carboxy-terminal C2 (CalB) Ca2+-binding domain [PMID 9632630], and are encoded by HS00315, HS05725 and HS06583. They accept several types of substrates, and are the only mammalian enzyme thought to catalyze EC 2.7.1.154. 

Class III enzymes are heterodimeric, composed of a catalytic subunit (HS01275) and a regulatory subunit (HS03788). These enzymes, which are homologs of the yeast Vps34p protein, can only phosphorylate a 1-phosphatidyl-1D-myo-inositol (EC 2.7.1.137).
